Glycolysis / Gluconeogenesis in Microbulbifer thermotolerans DAU221
Subsystem of EMBL GEMs Microbulbifer thermotolerans DAU221, a genome-scale metabolic model of Microbulbifer thermotolerans DAU221. It holds 13 reactions and 18 genes.
The model file names no subsystems; reactions are grouped by the subsystem or pathway that their identifiers have in BiGG, VMH, KEGG or MetaCyc, so a group may be only a fragment of its pathway.

- D-Glycerate 2-phosphate <-> H2O + Phosphoenolpyruvate in the cytosol. Enolase (EC 4.2.1.11), encoded by eno [WP_067157845_1].
- ADP + H+ + Phosphoenolpyruvate -> ATP + Pyruvate in the cytosol. Pyruvate kinase (EC 2.7.1.40), encoded by pyk [WP_067152125_1] or fabF [WP_067153174_1].
- Coenzyme A + Nicotinamide adenine dinucleotide + Pyruvate -> Acetyl-CoA + CO2 + Nicotinamide adenine dinucleotide - reduced in the cytosol. Pyruvate dehydrogenase (EC 2.3.1.12), encoded by lpdA [WP_067152334_1] and aceF [WP_067155128_1] and aceE [WP_067155131_1].
- ATP + H2O + Pyruvate -> AMP + 2 H+ + Phosphoenolpyruvate + Phosphate in the cytosol. Phosphoenolpyruvate synthase (EC 2.7.9.2), encoded by ppsA [WP_082817438_1].
- D-Fructose 1,6-bisphosphate <-> Dihydroxyacetone phosphate + Glyceraldehyde 3-phosphate in the cytosol. Fructose-bisphosphate aldolase (EC 4.1.2.13), encoded by A3224_RS01565 [WP_067150574_1] or fba [WP_067156172_1].
- Dihydroxyacetone phosphate <-> Glyceraldehyde 3-phosphate in the cytosol. Triose-phosphate isomerase (EC 5.3.1.1), encoded by tpiA [WP_067151726_1].
- D-Fructose 6-phosphate <-> Dihydroxyacetone + Glyceraldehyde 3-phosphate in the cytosol. Fructose 6-phosphate aldolase (EC 4.1.2), no gene assigned.
- Glyceraldehyde 3-phosphate + Nicotinamide adenine dinucleotide + Phosphate <-> 3-Phospho-D-glyceroyl phosphate + H+ + Nicotinamide adenine dinucleotide - reduced in the cytosol. Glyceraldehyde-3-phosphate dehydrogenase (EC 1.2.1.59), encoded by gap [WP_067152123_1] or gap [WP_067153318_1] or WP_067157730.1.
- 3-Phospho-D-glyceroyl phosphate + H+ + Nicotinamide adenine dinucleotide phosphate - reduced -> Glyceraldehyde 3-phosphate + Nicotinamide adenine dinucleotide phosphate + Phosphate in the cytosol. Glyceraldehyde-3-phosphate dehydrogenase (NAD(P)+) (phosphorylating) (EC 1.2.1.59), encoded by gap [WP_067153318_1].
- 3-Phospho-D-glycerate + ATP <-> 3-Phospho-D-glyceroyl phosphate + ADP in the cytosol. Phosphoglycerate kinase (EC 2.7.2.3), encoded by A3224_RS14445 [WP_067156175_1].
- ATP + D-Glucose -> ADP + D-Glucose 6-phosphate + H+ in the cytosol. Hexokinase (D-glucose:ATP) (EC 2.7.1.2), encoded by glk [WP_067155750_1].
- D-Glucose 6-phosphate <-> D-Fructose 6-phosphate in the cytosol. Glucose-6-phosphate isomerase (EC 5.3.1.9), encoded by pgi [WP_067152368_1] or pgi [WP_067154684_1].
- D-Glycerate 2-phosphate <-> 3-Phospho-D-glycerate in the cytosol. Phosphoglycerate mutase (EC 5.4.2.12), encoded by A3224_RS05655 [WP_067152416_1] or A3224_RS10425 [WP_067154171_1] or gpmI [WP_067156429_1].